IMP biosynthesis via salvage pathway in Carnobacterium divergens DSM 20623

Class: Purine metabolism. Proteins placed by automatic annotation (unreviewed entries).

Sub-pathway: IMP from hypoxanthine
Step 1 of 1: hypoxanthine phosphoribosyltransferase (EC 2.4.2.8). Genes: IV74_GL000909 (A0A0R2I2M4), IV74_GL001722 (A0A0R2I5T8)
  IMP + diphosphate = hypoxanthine + 5-phospho-alpha-D-ribose 1-diphosphate [RHEA:17973]
  GMP + diphosphate = guanine + 5-phospho-alpha-D-ribose 1-diphosphate [RHEA:25424]
